MapMan bin: RNA processing > RNA modification > tRNA methylation > tRNA guanosine-methyltransferase (TRM1)
Species: Musa acuminata
Database: MapMan bin assignment (PLAZA 5.0)
Identifier: 16.5.7.6
Parent bin: RNA processing > RNA modification > tRNA methylation

Genes assigned to this bin (2):
- Ma10_g09220
- Ma06_g26330
